Chitin Biosynthesis (SMP0094667, PW095688)

Organism: Drosophila melanogaster
Category: Metabolite Pathway / Metabolic

Summary:
Chitin is a linear homopolymer of N-acetyl-β-D-glucosamine residues linked by β-1,4 glycosidic bonds to form microfibrils. These become the structural component to cell walls and many extracellular matrices such as cuticles and exoskeleton of insects. This process is highly conserved and occurs in many different organisms including insects and fungi. Chitin exist in several crystaline forms termed α, β and γ chitin, the most abundant being α chitin (reviewed in [Merzendorfer11]). Chitin and lipids are secreted by epidermal cells and form the basis for the cuticle material and layered structure.

Proteins:
Phosphoacetylglucosamine mutase (nst, Q9VTZ4); UDP-N-acetylglucosamine pyrophosphorylase (QRI1, P43123); Chitin synthase 2 (Q530Z6); Hexokinase type 2 (Hex-t2, Q9NFT8); Phosphoglucomutase (Pgm, Q9GQ80); Probable glucosamine 6-phosphate N-acetyltransferase (Gnpnat, Q9VAI0); Glutamine:fructose-6-phosphate aminotransferase 1, isoform A (Gfat1, Q7PLC7); Trehalase (Treh, Q9W2M3); Glucose-6-phosphate isomerase (Pgi, Q9V4Z8)

Metabolites:
Acetyl-CoA; Adenosine diphosphate; Adenosine triphosphate; Chitin; Coenzyme A; D-Glucose; Fructose 6-phosphate; Glucosamine 6-phosphate; Glucose 1-phosphate; Glucose 6-phosphate; Hydrogen Ion; L-Glutamic acid; L-Glutamine; N-Acetyl-D-Glucosamine 6-Phosphate; N-Acetyl-glucosamine 1-phosphate; Pyrophosphate; Trehalose; Uridine 5'-diphosphate; Uridine diphosphate-N-acetylglucosamine; Uridine triphosphate; Water; α,α-trehalose

Reactions and transport:
1. Fructose 6-phosphate + L-Glutamine => Glucosamine 6-phosphate + L-Glutamic acid; catalysed by Glutamine--fructose-6-phosphate aminotransferase (Gfat1); EC 2.6.1.16
2. Glucosamine 6-phosphate + Acetyl-CoA => Coenzyme A + N-Acetyl-D-Glucosamine 6-Phosphate; catalysed by Glucosamine 6-phosphate N-acetyltransferase (Gnpnat); EC 2.3.1.4
3. N-Acetyl-D-Glucosamine 6-Phosphate => N-Acetyl-glucosamine 1-phosphate; catalysed by Phosphoacetylglucosamine mutase (nst)
4. N-Acetyl-glucosamine 1-phosphate + Hydrogen Ion + Uridine triphosphate => Uridine diphosphate-N-acetylglucosamine + Pyrophosphate; catalysed by UDP-N-acetylglucosamine pyrophosphorylase (QRI1)
5. Uridine diphosphate-N-acetylglucosamine + Uridine 5'-diphosphate => Chitin; catalysed by Chitin synthase 2
6. Glucose 1-phosphate <=> Glucose 6-phosphate; catalysed by Phosphoglucomutase (Pgm); EC 5.4.2.2
7. Water + Trehalose => D-Glucose; catalysed by Trehalase (Treh); EC 3.2.1.28
8. D-Glucose + Adenosine triphosphate => Adenosine diphosphate + Hydrogen Ion + Glucose 6-phosphate; catalysed by Hexokinase type 2 (Hex-t2)
9. Fructose 6-phosphate <=> Glucose 6-phosphate; catalysed by Glucose-6-phosphate isomerase (Pgi); EC 5.3.1.9

Linked pathways:
Trehalose Biosynthesis I via α,α-trehalose

References:
PMID 21700357, PMID 11081789, PMID 12626396, PMID 15747378, PMID 10731132, PMID 12537572, PMID 12537569, PMID 11063694, PMID 12049662, PMID 11560897, PMID 11102370, PMID 12537568, PMID 9603950, PMID 7725801, PMID 8896274